Organism: Candidatus Nitrosocosmicus arcticus. Proteins placed by automatic annotation (unreviewed entries).

Sub-pathway: pyruvate from D-glyceraldehyde 3-phosphate
Step 2 of 5: phosphoglycerate kinase (EC 2.7.2.3). Genes: pgk (NARC_40215, A0A557SXC8)
  (2R)-3-phosphoglycerate + ATP = (2R)-3-phospho-glyceroyl phosphate + ADP [RHEA:14801]
Step 4 of 5: phosphopyruvate hydratase (EC 4.2.1.11). Genes: eno (NARC_60090, A0A557SVT7)
  (2R)-2-phosphoglycerate = phosphoenolpyruvate + H2O [RHEA:10164]

Not placed at a step:
Other members. Genes: tpiA (NARC_60026, A0A557SVK0)

Pathway: glycolysis (carbohydrate degradation) in Candidatus Nitrosocosmicus arcticus.
